Phytohormone action > abscisic acid > biosynthesis > neoxanthin synthase (ABA4)
Triticum dicoccoides, MapMan bin assignment (PLAZA 5.0)

Identifier: 11.1.1.2
Parent bin: Phytohormone action > abscisic acid > biosynthesis

Genes assigned to this bin (2):
- TRIDC3AG004970
- TRIDC3BG005470
